Wnt signaling pathway - Papilio xuthus (Asian swallowtail)
KEGG pathway pxu04310
Organism: Papilio xuthus (Asian swallowtail) (Eukaryotes > Animals > Insects > Lepidoptera)
The steps and any description are KEGG's general ones. This genome's genes are matched to them by orthology.
Class: Environmental Information Processing > Signal transduction

[Interactions and regulation (reference wiring, genes placed by orthology)]
  por activates Wnt6 group (Wnt6, Wnt2, Wnt10, 106118620 [WNT4], 106115251 [WNT5], 106117085 [WNT11], 106127645 [WNT1]).
  Wnt6 group activates fz4 group (fz4, fz2, fz, 106116900 [FZD9_10]) and arr.
  arr binds fz4 group.
  fz4 group acts indirectly on dsh.
  dsh inhibits sgg.
  dsh binds CkIIalpha/CkIIbeta.
  sgg inhibits arm by phosphorylation.
  arm activates pan.
  pan induces expression of Myc, Jra and cycD/106123434 [CCND3].
  Notum inhibits Wnt6 group.
  Pka-C1 group (Pka-C1, 106123518 [PKA], 106123519 [PKA], 106127669 [PKA]) binds Psn.
  Pka-C1 group inhibits sgg.
  Pka-C1 group phosphorylates arm.
  Psn activates arm.
  CKIalpha binds Axn and arm.
  Axn binds dco, dsh, sgg, 106117050 [APC] and arm.
  106117050 [APC] binds arm and dsh.
  106122274 [LZTS2] inhibits arm.
  Tak1 phosphorylates nmo.
  nmo inhibits pan by phosphorylation.
  pont binds pan and arm.
  Med activates pan.
  nej binds pan.
  106124312 [WIF1] inhibits Wnt6 group.
  106115497 [BAMBI] activates arr and fz4 group by binding.
  106115497 [BAMBI] activates dsh.
  nkd activates dsh.
  nkd inhibits dsh.
  dsh acts indirectly on RhoL/Mtl/106119087 [RAC1].
  dsh binds Vang and esn.
  esn binds Vang.
  RhoL/Mtl/106119087 [RAC1] activates bsk.
  p53 acts indirectly on 106119142 [SIAH1]/106121523 [SIAH1]/106128517 [SIAH1].
  106119142 [SIAH1]/106121523 [SIAH1]/106128517 [SIAH1] binds 106126698 [CACYBP] and arm.
  106126698 [CACYBP] binds SkpA.
  SkpA binds ebi.
  ebi binds 106117050 [APC].
  ebi ubiquitinates arm.
  106117050 [APC] binds SkpA.
  slmb ubiquitinates arm.
  slmb binds SkpA.
  SkpA binds Cul1.
  Cul1 binds Roc1a.
  CtBP inhibits pan.
  Gro/106119488 [GRO] inhibits pan.
  p120ctn inhibits pan.
  Rho1 acts indirectly on bsk.
  Rho1 dissociates from DAAM.
  DAAM binds dsh.
  106117085 [WNT11] activates fz4 group.
  fz4 group binds dlp/106127292 [GPC4], Ror/106127749 [ROR1] and Drl-2/dnt.
  106115251 [WNT5] activates fz4 group.
  fz4 group acts indirectly on norpA/Plc21C.
  norpA/Plc21C is linked to CaMKII, Cna/CanB and Pkc53E via Calcium cation.

[Genes]
  por (106117026): lysophospholipid acyltransferase 2 [K00181; EC 2.3.1.250]
  106127645: protein Wnt-1 [K03209]
  106118620: protein Wnt-4-like isoform X1 [K00408]
  106115251: protein Wnt-5b-like isoform X1 [K00444]
  Wnt6 (106127664): protein Wnt-6 [K00445]
  Wnt2 (106115368): protein Wnt-7b isoform X1 [K00572]
  Wnt10 (106127548): protein Wnt-10b [K01357]
  106117085: protein Wnt-11b-2-like [K01384]
  Notum (106122213): palmitoleoyl-protein carboxylesterase NOTUM [K19882; EC 3.1.1.98]
  106124312: protein shifted-like isoform X1 [K01691]
  dally (106116903): glypican-5 [K02306]
  106120613: lutropin-choriogonadotropic hormone receptor-like [K08399]
  fz (106127608): frizzled-7-B [K02432]
  fz4 (106126773): frizzled-4 [K02354]
  fz2 (106121349): frizzled-2 [K02375]
  106116900: frizzled-10-like [K02842]
  arr (106123241): low-density lipoprotein receptor-related protein 6 [K03068]
  106115497: BMP and activin membrane-bound inhibitor homolog [K10162]
  dco (106118979): casein kinase I isoform epsilon-like isoform X1 [K08960; EC 2.7.11.1]
  dsh (106122762): segment polarity protein dishevelled homolog DVL-3 isoform X1 [K02353]
  CkIIalpha (106124526): casein kinase II subunit alpha isoform X1 [K03097; EC 2.7.11.1]
  CkIIbeta (106117337): casein kinase II subunit beta [K03115]
  nkd (106124945): protein naked cuticle homolog [K03213]
  sgg (106121717): glycogen synthase kinase-3 beta isoform X1 [K03083; EC 2.7.11.26]
  arm (106128424): armadillo segment polarity protein isoform X1 [K02105]
  Axn (106121377): axin [K02157]
  106117050: adenomatous polyposis coli protein-like [K02085]
  CKIalpha (106116344): casein kinase I isoform alpha-like isoform X1 [K08957; EC 2.7.11.1]
  pan (106123142): protein pangolin, isoforms A/H/I/S isoform X1 [K04491]
  106122274: leucine zipper putative tumor suppressor 2 homolog isoform X1 [K26471]
  CtBP (106116284): C-terminal-binding protein [K04496; EC 1.1.1.428]
  Gro (106119484): protein groucho [K04497]
  106119488: protein groucho-like isoform X1 [K04497]
  p120ctn (106123134): catenin delta-2 isoform X1 [K23491]
  nej (106113352): CREB-binding protein-like [K04498; EC 2.3.1.48]
  pont (106125386): ruvB-like helicase 1 [K04499; EC 5.6.2.4]
  Med (106116757): mothers against decapentaplegic homolog 4 [K04501]
  Smox (106124752): mothers against decapentaplegic homolog 3 [K23605]
  Tak1 (106126784): mitogen-activated protein kinase kinase kinase 7-like [K04427; EC 2.7.11.25]
  nmo (106127130): serine/threonine-protein kinase NLK isoform X1 [K04468; EC 2.7.11.24]
  Myc (106121250): myc proto-oncogene protein [K04377]
  Jra (106114386): transcription factor jun-D [K04448]
  cycD (106123326): G1/S-specific cyclin-D2-like [K10151]
  106123434: G1/S-specific cyclin-D3 [K10152]
  Psn (106119910): presenilin homolog [K04505; EC 3.4.23.-]
  Pka-C1 (106122150): cAMP-dependent protein kinase catalytic subunit [K04345; EC 2.7.11.11]
  106123518: cAMP-dependent protein kinase catalytic subunit alpha-like [K04345; EC 2.7.11.11]
  106123519: cAMP-dependent protein kinase catalytic subunit alpha-like [K04345; EC 2.7.11.11]
  106127669: cAMP-dependent protein kinase catalytic subunit alpha-like [K04345; EC 2.7.11.11]
  p53 (106117969): cellular tumor antigen p53-like isoform X1 [K04451]
  106119142: LOW QUALITY PROTEIN: E3 ubiquitin-protein ligase Siah2-like [K04506; EC 2.3.2.27]
  106121523: cysteine and histidine-rich protein 1-like isoform X1 [K04506; EC 2.3.2.27]
  106128517: E3 ubiquitin-protein ligase SIAH1-like [K04506; EC 2.3.2.27]
  106126698: calcyclin-binding protein [K04507]
  SkpA (106123556): S-phase kinase-associated protein 1 [K03094]
  ebi (106117466): F-box-like/WD repeat-containing protein TBL1X [K04508]
  slmb (106122819): beta-TrCP isoform X1 [K03362]
  Cul1 (106124644): cullin-1 [K03347]
  Roc1a (106123473): RING-box protein 1A [K03868; EC 2.3.2.32]
  stan (106125291): protocadherin-like wing polarity protein stan isoform X1 [K04600]
  Vang (106116685): vang-like protein 1 [K04510]
  esn (106114016): protein prickle-like [K04511]
  dgo (106125619): uncharacterized protein LOC106125619 [K21435]
  DAAM (106113600): formin-like protein 3 [K04512]
  Rho1 (106114416): ras-like GTP-binding protein Rho1 isoform X1 [K04513]
  RhoL (106117489): ras-like GTP-binding protein RhoL [K04392]
  106119087: ras-related C3 botulinum toxin substrate 2 [K04392]
  Mtl (106122382): ras-related C3 botulinum toxin substrate 1 [K04392]
  bsk (106125616): stress-activated protein kinase JNK isoform X1 [K04440; EC 2.7.11.24]
  dlp (106114579): glypican-6-like [K08110]
  106127292: glypican-6-like [K08110]
  Ror (106127186): tyrosine-protein kinase transmembrane receptor Ror [K05122; EC 2.7.10.1]
  106127749: BDNF/NT-3 growth factors receptor-like isoform X1 [K05122; EC 2.7.10.1]
  Drl-2 (106124207): tyrosine-protein kinase Dnt-like [K05128; EC 2.7.10.1]
  dnt (106124807): tyrosine-protein kinase Dnt [K05128; EC 2.7.10.1]
  norpA (106113847): 1-phosphatidylinositol 4,5-bisphosphate phosphodiesterase isoform X1 [K05858; EC 3.1.4.11]
  Plc21C (106127050): 1-phosphatidylinositol 4,5-bisphosphate phosphodiesterase classes I and II [K05858; EC 3.1.4.11]
  CaMKII (106125387): calcium/calmodulin-dependent protein kinase type II alpha chain [K04515; EC 2.7.11.17]
  Cna (106128341): serine/threonine-protein phosphatase 2B catalytic subunit beta isoform-like [K04348; EC 3.1.3.16]
  CanB (106121696): calcineurin subunit B type 2 isoform X1 [K06268]
  Pkc53E (106127222): protein kinase C, brain isozyme isoform X1 [K02677; EC 2.7.11.13]
